A KEGG organism pathway
Organism: Planococcus sp. Y42 (Prokaryotes > Bacteria > Bacilli > Planococcus)
Genes are placed on KEGG's reference pathway by orthology. The organism may not use every step.

Reaction sequence 1
1) UDP-glucose => UDP-glucuronate. UDP-glucose + H2O + 2 NAD+ <=> UDP-glucuronate + 2 NADH + 2 H+ (R00286, EC 1.1.1.22). Catalysed by UDPglucose 6-dehydrogenase: B0X71_10470.
2) UDP-glucuronate <=> UDP-D-galacturonate (R01385, EC 5.1.3.6). Catalysed by UDP-glucuronate 4-epimerase: B0X71_10460, B0X71_14720.

Further reactions
  D-Glucuronolactone <=> D-Glucarate. D-Glucuronolactone + NAD+ + 2 H2O <=> D-Glucarate + NADH + H+ (R02957, EC 1.2.1.3). Catalysed by aldehyde dehydrogenase (NAD+): B0X71_06430.
  2,5-Dioxopentanoate <=> 2-Oxoglutarate. 2,5-Dioxopentanoate + NADP+ + H2O <=> 2-Oxoglutarate + NADPH + H+ (R00264, EC 1.2.1.3). Catalysed by aldehyde dehydrogenase (NAD+): B0X71_06430.

Name of this pathway: Ascorbate and aldarate metabolism - Planococcus sp. Y42
KEGG pathway pmar00053
Class: Metabolism > Carbohydrate metabolism

Modules complete in this genome
  UDP-GlcA/GalA biosynthesis, UDP-Glc => UDP-GlcA => UDP-GalA (M00999)
